Glutamate metabolism in Petrimonas mucosa
Subsystem of EMBL GEMs Petrimonas mucosa, a genome-scale metabolic model of Petrimonas mucosa. It holds 6 reactions and 8 genes.
The model file names no subsystems; reactions are grouped by the subsystem or pathway that their identifiers have in BiGG, VMH, KEGG or MetaCyc, so a group may be only a fragment of its pathway.

1. Glutaminase, EC 6.3.5.5
   L-Glutamine + H2O => L-Glutamate + Ammonium  (periplasm)
   Genes: WP_071138366.1

2. Glutamine synthetase, EC 6.3.1.2
   ATP + L-Glutamate + Ammonium => ADP + L-Glutamine + H+ + Phosphate  (cytosol)
   Genes: WP_071137512.1

3. Glutaminase, EC 6.3.5.5
   L-Glutamine + H2O => L-Glutamate + Ammonium  (cytosol)
   Genes: WP_071137866.1 or WP_071138228.1

4. Glutamate dehydrogenase  NAD, EC 1.4.1.4
   L-Glutamate + H2O + NAD+ => 2-Oxoglutarate + H+ + NADH + Ammonium  (cytosol)
   Genes: WP_071137522.1

5. Glutamate dehydrogenase (NADP), EC 1.4.1.4
   L-Glutamate + H2O + NADP+ <=> 2-Oxoglutarate + H+ + NADPH + Ammonium  (cytosol)
   Genes: WP_071135863.1 or WP_071137522.1

6. Glutamate synthase (NADPH), EC 1.4.1.13
   2-Oxoglutarate + L-Glutamine + H+ + NADPH => 2 L-Glutamate + NADP+  (cytosol)
   Genes: WP_071137510.1 and WP_071137511.1

Genes: WP_071137512.1, WP_071137522.1, WP_071135863.1, WP_071137866.1, WP_071138228.1, WP_071138366.1, WP_071137510.1, WP_071137511.1